Organism: Maribacter spongiicola. Proteins placed by automatic annotation (unreviewed entries).

Sub-pathway: 1-deoxy-D-xylulose 5-phosphate from D-glyceraldehyde 3-phosphate and pyruvate
Step 1 of 1: 1-deoxy-D-xylulose-5-phosphate synthase (EC 2.2.1.7). Genes: dxs (CLV90_0604, A0A4R7K696)
  D-glyceraldehyde 3-phosphate + pyruvate + H(+) = 1-deoxy-D-xylulose 5-phosphate + CO2 [RHEA:12605]

Pathway: 1-deoxy-D-xylulose 5-phosphate biosynthesis (metabolic intermediate biosynthesis) in Maribacter spongiicola.
